pyruvate fermentation to butanol I in Schizocladia ischiensis
Subsystem of phaeogem Schizocladia ischiensis, a genome-scale metabolic model of Schizocladia ischiensis. It holds 3 reactions and 17 genes.

reaction | equation | compartment | EC | gene rule | PMID
PYRUFLAVREDUCT-RXN: pyruvate oxidoreductase | pyruvate + CoA + 2 an oxidized ferredoxin [iron-sulfur] cluster <=> acetyl-CoA + CO2 + 2 a reduced ferredoxin [iron-sulfur] cluster + H+ | cytosol | - | S_ischiensis_contig24_7327_1 and S_ischiensis_contig24_7328_1 | -
ACETYL-COA-ACETYLTRANSFER-RXN: Acetyl-CoA:acetyl-CoA C-acetyltransferase | 2 acetyl-CoA <=> acetoacetyl-CoA + CoA | cytosol | - | (S_ischiensis_contig54_15285_1) or (S_ischiensis_contig54_15215_1) or (S_ischiensis_contig19_4966_1) or (S_ischiensis_contig3_9077_1) or (S_ischiensis_contig23_7149_1) or (S_ischiensis_contig14_3169_1) or (S_ischiensis_contig20_6170_1) | -
RXN-11662: 3-hydroxyacyl-CoA dehydrogenase | (S)-3-hydroxybutanoyl-CoA + NAD+ <=> acetoacetyl-CoA + NADH + H+ | cytosol | - | (S_ischiensis_contig13_3012_1) or (S_ischiensis_contig16_4060_1) or (S_ischiensis_contig4_12035_1) or (S_ischiensis_contig15_3821_1) or (S_ischiensis_contig19_4966_1) or (S_ischiensis_contig14_3169_1) or (S_ischiensis_contig37_11347_1) or (S_ischiensis_contig15_3853_1) or (S_ischiensis_contig29_8847_1) or (S_ischiensis_contig39_11715_1) | -